# Protein translocation > peroxisome > importomer translocation system > cargo-receptor system > component Pex7

Organism: Brachypodium distachyon
Source: MapMan bin assignment (PLAZA 5.0)

Genes assigned to this bin (1):
- LOC100831860 (peroxisome biogenesis protein 7)

Identifier: 23.4.1.1.2
Parent bin: Protein translocation > peroxisome > importomer translocation system > cargo-receptor system
